A KEGG organism pathway
Organism: Pelodiscus sinensis (Chinese soft-shelled turtle) (Eukaryotes > Animals > Reptiles > Testudines)
Derived from the reference map by orthology, which does not show that the pathway is active here.

Interactions and regulation (reference wiring, genes placed by orthology)
  L-Noradrenaline activates ADRB1 and ADRB2.
  ADRB1 activates GNAS.
  GNAS activates ADCY1 group (ADCY1, ADCY2, ADCY3, ADCY4, ADCY5, ADCY6, ADCY7, ADCY8, ADCY9).
  ADCY1 group activates RAPGEF3/RAPGEF4.
  RAPGEF3/RAPGEF4 activates MAPK14 group (MAPK14, MAPK13, MAPK11, MAPK12).
  ADRB2 activates GNAS and GNAI2/GNAI1/GNAI3.
  GNAI2/GNAI1/GNAI3 activates MAPK1/MAPK3 and PIK3CG/PIK3R5/PIK3R6.
  PIK3CG/PIK3R5/PIK3R6 activates AKT3/AKT1/AKT2.
  L-Adrenaline activates ADRB1 and ADRB2.
  Isoproterenol activates ADRB1 and ADRB2.
  KCNK2 binds POPDC2/POPDC1/POPDC3.
  3',5'-Cyclic AMP activates PRKACB/PRKACA and POPDC2/POPDC1/POPDC3.
  PRKACB/PRKACA activates ATP1A1 group (ATP1A1, ATP1B2, ATP1B4, ATP1B1, ATP1B3, 102462326 [ATP1A]), SLC9A1, KCNQ1/KCNE1/102453877 [KCNQ1], ATP2B4/ATP2B2/ATP2B1, SLC8A3 group (SLC8A3, SLC8A2, SLC8A1, 102449703 [SLC8A]), SCN1B/SCN4B/102452890 [SCN5A], CACNA1C group (CACNA1C, CACNA1D, CACNA1S, CACNB1, CACNB2, CACNB3, CACNB4, CACNA2D1, CACNA2D2, CACNA2D3, CACNA2D4, CACNG1, CACNG2, CACNG3, CACNG4, CACNG5, CACNG6, CACNG7, CACNG8), RYR2, 142825612 [TNNI3], PLN, PPP1R1A and CREB1 group (CREB1, ATF2, ATF4, CREB3L1, CREB3L2, CREB3L3, CREB5) by phosphorylation.
  142825612 [TNNI3] binds TPM1 group (TPM1, TPM2, TPM3, 102456979 [TPM4]).
  TPM1 group binds ACTC1/102450720 [ACTC1].
  ACTC1/102450720 [ACTC1] binds MYL2 group (MYL2, MYL3, MYL4, 102450688 [MYH6_7], 102455980 [MYH6_7]).
  PLN binds ATP2A3 group (ATP2A3, ATP2A1, ATP2A2, 102443570 [ATP2A]).
  PPP1R1A inhibits PPP1CC group (PPP1CC, PPP1CA, PPP1CB, 102449920 [PPP1C]).
  PPP1CC group activates PLN by dephosphorylation.
  PPP2CA group (PPP2CA, PPP2CB, PPP2R1A, PPP2R2A, PPP2R2D, PPP2R2B, PPP2R2C, PPP2R3A, PPP2R3B, PPP2R3C, PPP2R5C, PPP2R5B, PPP2R5E, PPP2R5D, PPP2R5A, 142818721 [PPP2R2]) inhibits CACNA1C group and RYR2 by dephosphorylation.
  Calcium cation activates CALML4 group (CALML4, CALM3, CALM2, CALML3, CALML6, CALM1, 102452499 [CALM], 102458420 [CALM]) and RYR2.
  CALML4 group activates CAMK2D group (CAMK2D, CAMK2G, CAMK2A, CAMK2B).
  CAMK2D group activates SCN1B/SCN4B/102452890 [SCN5A], CACNA1C group and RYR2 by phosphorylation.
  PPP1CC group inhibits CACNA1C group and RYR2 by dephosphorylation.
  Calcium cation binds TNNC1.
  TNNC1 binds TNNT2 and 142825612 [TNNI3].
  TNNT2 binds 142825612 [TNNI3].
  TNNT2 dissociates from ACTC1/102450720 [ACTC1].
  PPP2CA group inhibits PPP1R1A by dephosphorylation.
  CREM inhibits BCL2 and CREB1 group.
  L-Noradrenaline activates ADRA1A/ADRA1B/ADRA1D.
  ADRA1A/ADRA1B/ADRA1D activates 102454459 [GNAQ].
  102454459 [GNAQ] activates PLCB3 group (PLCB3, PLCB4, PLCB1, PLCB2).
  PLCB3 group activates Diacylglycerol and D-myo-Inositol 1,4,5-trisphosphate.
  Diacylglycerol activates PRKCA.
  PRKCA activates PPP1R1A by phosphorylation.
  PRKCA activates MAPK1/MAPK3.
  MAPK1/MAPK3 activates RPS6KA5.
  RPS6KA5 activates CREB1 group by phosphorylation.
  L-Adrenaline activates ADRA1A/ADRA1B/ADRA1D.
  AGT activates AGTR1/AGTR2.
  AGTR1/AGTR2 activates 102454459 [GNAQ].
  PPP2CA group inhibits 142825612 [TNNI3] by dephosphorylation.
  Calcium cation activates PRKCA.

Genes
  ATP1A1 (102460622): sodium/potassium-transporting ATPase subunit alpha-1 [K01539; EC 7.2.2.13]
  102462326: sodium/potassium-transporting ATPase subunit alpha-2 [K01539; EC 7.2.2.13]
  ATP1B2 (102448519): sodium/potassium-transporting ATPase subunit beta [K01540]
  ATP1B4 (102452713): sodium/potassium-transporting ATPase subunit beta [K01540]
  ATP1B1 (102458081): sodium/potassium-transporting ATPase subunit beta [K01540]
  ATP1B3 (102460753): sodium/potassium-transporting ATPase subunit beta [K01540]
  BCL2 (102444136): apoptosis regulator Bcl-2 [K02161]
  CALML4 (102452008): calmodulin-like protein 4 isoform X1 [K02183]
  102452499: calmodulin isoform X2 [K02183]
  CALM3 (102454393): calmodulin-3 [K02183]
  CALM2 (102456219): calmodulin-2 isoform X1 [K02183]
  CALM2 (102456795): calmodulin-2 isoform X1 [K02183]
  102458420: neo-calmodulin-like [K02183]
  CALML3 (102459065): calmodulin-like protein 3 [K02183]
  CALML6 (102462006): calmodulin-like protein 6 isoform X1 [K02183]
  CALM1 (102462265): calmodulin-1 [K02183]
  PRKCA (102459336): protein kinase C alpha type isoform X1 [K02677; EC 2.7.11.13]
  PPP2R1A (102446420): serine/threonine-protein phosphatase 2A 65 kDa regulatory subunit A alpha isoform [K03456]
  ADRA1A (102445281): adrenergic receptor alpha-1A [K04135]
  ADRA1B (102461525): adrenergic receptor alpha-1B [K04136]
  ADRA1D (102443476): adrenergic receptor alpha-1D [K04137]
  ADRB1 (102447221): beta-1 adrenergic receptor [K04141]
  ADRB2 (102456356): adrenergic receptor beta-2 [K04142]
  AGTR1 (102455529): type-1 angiotensin II receptor [K04166]
  AGTR2 (102456998): angiotensin II receptor type 2 [K04167]
  PRKACB (102454969): cAMP-dependent protein kinase catalytic subunit beta isoform X1 [K04345; EC 2.7.11.11]
  PRKACA (102458631): cAMP-dependent protein kinase catalytic subunit alpha isoform X2 [K04345; EC 2.7.11.11]
  RAPGEF4 (102444117): rap guanine nucleotide exchange factor 4 isoform X1 [K04351]
  PPP2R2A (102449014): serine/threonine-protein phosphatase 2A 55 kDa regulatory subunit B alpha isoform [K04354]
  PPP2R2D (102449572): serine/threonine-protein phosphatase 2A 55 kDa regulatory subunit B delta isoform isoform X1 [K04354]
  PPP2R2B (102457546): serine/threonine-protein phosphatase 2A 55 kDa regulatory subunit B beta isoform isoform X1 [K04354]
  PPP2R2C (102461089): protein phosphatase 2, regulatory subunit B, gamma isoform X3 [K04354]
  142818721: serine/threonine-protein phosphatase 2A regulatory subunit B [K04354]
  MAPK1 (102453948): mitogen-activated protein kinase 1 [K04371; EC 2.7.11.24]
  MAPK3 (142825561): mitogen-activated protein kinase 3 [K04371; EC 2.7.11.24]
  ATF4 (102449551): cyclic AMP-dependent transcription factor ATF-4 [K04374]
  PPP2CA (102446185): serine/threonine-protein phosphatase 2A catalytic subunit alpha isoform [K04382; EC 3.1.3.16]
  PPP2CB (102457538): serine/threonine-protein phosphatase 2A catalytic subunit beta isoform [K04382; EC 3.1.3.16]
  MAPK14 (102448785): mitogen-activated protein kinase 14 isoform X1 [K04441; EC 2.7.11.24]
  MAPK13 (102455939): mitogen-activated protein kinase 13 isoform X1 [K04441; EC 2.7.11.24]
  MAPK11 (102462429): mitogen-activated protein kinase 11 [K04441; EC 2.7.11.24]
  MAPK12 (102462672): mitogen-activated protein kinase 12 isoform X1 [K04441; EC 2.7.11.24]
  RPS6KA5 (102463390): ribosomal protein S6 kinase alpha-5 isoform X1 [K04445; EC 2.7.11.1]
  ATF2 (102460331): cyclic AMP-dependent transcription factor ATF-2 isoform X1 [K04450]
  AKT3 (102448379): RAC-gamma serine/threonine-protein kinase isoform X1 [K04456; EC 2.7.11.1]
  AKT1 (102453850): RAC-alpha serine/threonine-protein kinase [K04456; EC 2.7.11.1]
  AKT2 (106732780): RAC-beta serine/threonine-protein kinase [K04456; EC 2.7.11.1]
  CAMK2D (102445881): calcium/calmodulin-dependent protein kinase type II subunit delta isoform X2 [K04515; EC 2.7.11.17]
  CAMK2G (102452528): calcium/calmodulin-dependent protein kinase type II subunit gamma isoform X1 [K04515; EC 2.7.11.17]
  CAMK2A (102461772): calcium/calmodulin-dependent protein kinase type II subunit alpha isoform X1 [K04515; EC 2.7.11.17]
  CAMK2B (102463425): calcium/calmodulin-dependent protein kinase (CaM kinase) II [K04515; EC 2.7.11.17]
  GNAI2 (102446233): guanine nucleotide-binding protein G(i) subunit alpha [K04630]
  GNAI1 (102452618): guanine nucleotide-binding protein G(i) subunit alpha-1 isoform X1 [K04630]
  GNAI3 (102453613): guanine nucleotide-binding protein G(k) subunit alpha [K04630]
  GNAS (102447036): guanine nucleotide-binding protein G(s) subunit alpha isoform X2 [K04632]
  102454459: guanine nucleotide-binding protein G(q) subunit alpha [K04634]
  102452890: voltage-gated sodium channel type V alpha [K04838]
  SCN1B (102452062): voltage-gated sodium channel type I beta [K04845]
  SCN4B (102450717): voltage-gated sodium channel type IV beta [K04848]
  CACNA1C (102451554): voltage-dependent L-type calcium channel subunit alpha-1C isoform X16 [K04850]
  CACNA1D (102447276): voltage-dependent L-type calcium channel subunit alpha-1D [K04851]
  CACNA1S (102453880): voltage-dependent L-type calcium channel subunit alpha-1S isoform X1 [K04857]
  CACNA2D1 (102450076): voltage-dependent calcium channel subunit alpha-2/delta-1 isoform X1 [K04858]
  CACNA2D2 (102448752): voltage-dependent calcium channel subunit alpha-2/delta-2 isoform X1 [K04859]
  CACNA2D3 (102448983): voltage-dependent calcium channel subunit alpha-2/delta-3 isoform X1 [K04860]
  CACNA2D4 (102451307): voltage-dependent calcium channel subunit alpha-2/delta-4 [K04861]
  CACNB1 (102445240): voltage-dependent L-type calcium channel subunit beta-1 isoform X1 [K04862]
  CACNB2 (102445882): voltage-dependent L-type calcium channel subunit beta-2 isoform X1 [K04863]
  CACNB3 (102449313): voltage-dependent calcium channel beta-3 [K04864]
  CACNB4 (102450169): voltage-dependent L-type calcium channel subunit beta-4 isoform X1 [K04865]
  CACNG1 (102454085): voltage-dependent calcium channel gamma-1 subunit [K04866]
  CACNG2 (102446638): voltage-dependent calcium channel gamma-2 subunit isoform X1 [K04867]
  CACNG3 (102453289): voltage-dependent calcium channel gamma-3 subunit [K04868]
  CACNG4 (102453695): voltage-dependent calcium channel gamma-4 subunit isoform X1 [K04869]
  CACNG5 (102453283): voltage-dependent calcium channel gamma-5 subunit [K04870]
  CACNG6 (142823842): voltage-dependent calcium channel gamma-6 subunit [K04871]
  CACNG7 (102458365): voltage-dependent calcium channel gamma-7 subunit [K04872]
  CACNG8 (102458196): voltage-dependent calcium channel gamma-8 subunit [K04873]
  KCNE1 (102457282): potassium voltage-gated channel Isk-related subfamily E member 1 [K04894]
  KCNK2 (102452042): potassium channel subfamily K member 2 [K04913]
  KCNQ1 (102443370): potassium voltage-gated channel KQT-like subfamily member 1 [K04926]
  102453877: potassium voltage-gated channel KQT-like subfamily member 1 [K04926]
  RYR2 (102449862): ryanodine receptor 2 [K04962]
  SLC9A1 (102447706): solute carrier family 9 (sodium/hydrogen exchanger), member 1 [K05742]
  102449703: solute carrier family 8 (sodium/calcium exchanger) [K05849]
  SLC8A3 (102457724): solute carrier family 8 (sodium/calcium exchanger) [K05849]
  SLC8A2 (102457966): solute carrier family 8 (sodium/calcium exchanger) [K05849]
  SLC8A1 (102463939): solute carrier family 8 (sodium/calcium exchanger) [K05849]
  ATP2B4 (102446396): plasma membrane calcium-transporting ATPase 4 isoform X1 [K05850; EC 7.2.2.10]
  ATP2B2 (102448489): plasma membrane calcium-transporting ATPase 2 isoform X1 [K05850; EC 7.2.2.10]
  ATP2B1 (102462235): plasma membrane calcium-transporting ATPase 1 isoform X1 [K05850; EC 7.2.2.10]
  PLN (102446214): phospholamban [K05852]
  102443570: P-type Ca2+ transporter type 2A [K05853; EC 7.2.2.10]
  ATP2A3 (102445700): sarcoplasmic/endoplasmic reticulum calcium ATPase 3 isoform X1 [K05853; EC 7.2.2.10]
  ATP2A1 (102460301): sarcoplasmic/endoplasmic reticulum calcium ATPase 1-like [K05853; EC 7.2.2.10]
  ATP2A2 (102461601): sarcoplasmic/endoplasmic reticulum calcium ATPase 2 [K05853; EC 7.2.2.10]
  PLCB3 (102449462): 1-phosphatidylinositol 4,5-bisphosphate phosphodiesterase beta-3 [K05858; EC 3.1.4.11]
  PLCB4 (102455767): 1-phosphatidylinositol 4,5-bisphosphate phosphodiesterase beta-4 isoform X1 [K05858; EC 3.1.4.11]
  PLCB1 (102460883): 1-phosphatidylinositol 4,5-bisphosphate phosphodiesterase beta-1 [K05858; EC 3.1.4.11]
  PLCB2 (102461092): 1-phosphatidylinositol 4,5-bisphosphate phosphodiesterase beta-2 [K05858; EC 3.1.4.11]
  TNNC1 (102458697): troponin C, slow skeletal and cardiac muscles isoform X1 [K05865]
  CREB1 (102450649): cyclic AMP-responsive element-binding protein 1 [K05870]
  102449920: serine/threonine-protein phosphatase PP1-gamma catalytic subunit B [K06269; EC 3.1.3.16]
  PPP1CC (102450584): serine/threonine-protein phosphatase PP1-gamma catalytic subunit [K06269; EC 3.1.3.16]
  PPP1CA (102463695): serine/threonine-protein phosphatase PP1-alpha catalytic subunit [K06269; EC 3.1.3.16]
  PPP1CB (102463789): serine/threonine-protein phosphatase PP1-beta catalytic subunit isoform X1 [K06269; EC 3.1.3.16]
  RAPGEF3 (102443863): Rap guanine nucleotide exchange factor 3 [K08014]
  ADCY1 (102445759): adenylate cyclase type 1 isoform X1 [K08041; EC 4.6.1.1]
  ADCY2 (102444057): adenylate cyclase type 2 isoform X1 [K08042; EC 4.6.1.1]
  ADCY3 (102463305): adenylate cyclase type 3 [K08043; EC 4.6.1.1]
  ADCY4 (102451515): adenylate cyclase type 4 isoform X1 [K08044; EC 4.6.1.1]
  ADCY5 (102461993): adenylate cyclase type 5 [K08045; EC 4.6.1.1]
  ADCY6 (102448834): adenylate cyclase type 6 [K08046; EC 4.6.1.1]
  ADCY7 (102449192): adenylate cyclase type 7 [K08047; EC 4.6.1.1]
  ADCY8 (102448969): adenylate cyclase type 8 isoform X1 [K08048; EC 4.6.1.1]
  ADCY9 (102448197): adenylate cyclase type 9 isoform X1 [K08049; EC 4.6.1.1]
  PPP1R1A (102445178): protein phosphatase 1 regulatory subunit 1A [K08050]
  CREB5 (102453617): cyclic AMP-responsive element-binding protein 5 isoform X1 [K09047]
  CREB3L1 (102446107): cyclic AMP-responsive element-binding protein 3-like protein 1 isoform X1 [K09048]
  CREB3L2 (102446716): cyclic AMP-responsive element-binding protein 3-like protein 2 [K09048]
  CREB3L3 (102457323): LOW QUALITY PROTEIN: cyclic AMP-responsive element-binding protein 3-like protein 3 [K09048]
  CREM (102447026): cAMP-responsive element modulator isoform X7 [K09052]
  TPM3 (102457475): tropomyosin alpha-3 chain isoform X1 [K09290]
  AGT (102444133): angiotensinogen [K09821]
  MYL2 (102449621): myosin regulatory light chain 2, ventricular/cardiac muscle isoform [K10351]
  TPM1 (102458138): tropomyosin alpha-1 chain [K10373]
  TPM2 (102464093): tropomyosin beta chain-like [K10374]
  102456979: tropomyosin alpha-1 chain [K10375]
  PPP2R3A (102454546): serine/threonine-protein phosphatase 2A regulatory subunit B'' subunit alpha [K11583]
  PPP2R3B (102455604): serine/threonine-protein phosphatase 2A regulatory subunit B'' subunit beta isoform X1 [K11583]
  PPP2R3C (102458435): serine/threonine-protein phosphatase 2A regulatory subunit B'' subunit gamma isoform X2 [K11583]
  PPP2R5C (102444209): serine/threonine-protein phosphatase 2A 56 kDa regulatory subunit gamma isoform isoform X1 [K11584]
  PPP2R5B (102452787): serine/threonine-protein phosphatase 2A 56 kDa regulatory subunit beta isoform [K11584]
  PPP2R5E (102455589): serine/threonine-protein phosphatase 2A 56 kDa regulatory subunit epsilon isoform isoform X1 [K11584]
  PPP2R5D (102458249): serine/threonine-protein phosphatase 2A 56 kDa regulatory subunit delta isoform isoform X1 [K11584]
  PPP2R5A (102463041): serine/threonine-protein phosphatase 2A 56 kDa regulatory subunit alpha isoform isoform X1 [K11584]
  142825612: troponin I, cardiac muscle [K12044]
  TNNT2 (102457508): troponin T, cardiac muscle isoform X1 [K12045]
  102450720: actin, aortic smooth muscle-like [K12314]
  ACTC1 (102456632): actin, alpha cardiac muscle 1 [K12314]
  MYL3 (102460214): myosin light chain 3 [K12749]
  MYL4 (102453002): myosin light chain 4 isoform X2 [K12750]
  102450688: LOW QUALITY PROTEIN: myosin-7 [K17751]
  102455980: LOW QUALITY PROTEIN: myosin-7-like [K17751]
  PIK3CG (102460136): phosphatidylinositol 4,5-bisphosphate 3-kinase catalytic subunit gamma isoform [K21289; EC 2.7.1.153]
  PIK3R5 (102452954): phosphoinositide 3-kinase regulatory subunit 5 [K21290]
  PIK3R6 (102453204): phosphoinositide 3-kinase regulatory subunit 6 [K21290]
  POPDC2 (102461105): popeye domain-containing protein 2 [K26206]
  POPDC1 (102453393): popeye domain-containing protein 3 [K26207]
  POPDC3 (142818154): popeye domain-containing protein 3 [K26207]

The pathway described above: Adrenergic signaling in cardiomyocytes - Pelodiscus sinensis (Chinese soft-shelled turtle)
KEGG pathway pss04261
Class: Organismal Systems > Circulatory system
